# Lce3f
Organism: Mus musculus (translated from human by orthology)
Evidence: text mining, prediction, high-throughput screens or automatic expansion of pathway diagrams; not curated as such by hand
Identifier: Q6PAI4

Text-mined or predicted regulation:
- Transcription factors without a cited paper, each regulates transcription of Lce3f: Ctcf, E2f1, Egr1, Sox2, Tal1 [PAZAR, DoRothEA confidence D]; Ep300, Spi1 [ENCODE-distal]